Thiamine biosynthesis in Candidatus Arcticimaribacter forsetii

Genome GCF_910589745.1 (Bacteroidota); 1 of 11 orthologous groups present.

- ThiL, Thiamine monophosphate kinase (COG0611; EC 2.7.4.16): NG655_RS00010 (WP_252157296.1, 349 aa)
  thiamine phosphate + ATP = thiamine diphosphate + ADP
Not found in this genome: ThiC (COG0422), ThiD (COG0351), ThiS (COG2104), ThiE (COG0352), ThiI (COG0301), ThiG (COG2022), ThiH (COG1060), ThiM (COG2145), ThiN (COG1564), ThiR (COG1992)
